Glycerol degradation via glycerol kinase pathway in Gordonia araii NBRC 100433

Class: Polyol metabolism. Proteins placed by automatic annotation (unreviewed entries).

Sub-pathway: sn-glycerol 3-phosphate from glycerol
Step 1 of 1: glycerol kinase (EC 2.7.1.30). Genes: glpK (GOARA_025_00110, G7GZE0)
  glycerol + ATP = sn-glycerol 3-phosphate + ADP + H(+) [RHEA:21644]
